L-leucine biosynthesis in Halorubrum distributum JCM 9100

Class: Amino-acid biosynthesis. Proteins placed by automatic annotation (unreviewed entries).

Sub-pathway: L-leucine from 3-methyl-2-oxobutanoate
Step 2 of 4: 3-isopropylmalate dehydratase (EC 4.2.1.33). Genes: C465_04896 (M0EV89), leuC (C465_04901, M0EX28)
  (2R,3S)-3-isopropylmalate = (2S)-2-isopropylmalate [RHEA:32287]
Step 4 of 4: branched-chain-amino-acid transaminase (EC 2.6.1.42). Genes: ilvE (C465_13028, M0EGW4)
  L-leucine + 2-oxoglutarate = 4-methyl-2-oxopentanoate + L-glutamate [RHEA:18321]
  L-valine + 2-oxoglutarate = 3-methyl-2-oxobutanoate + L-glutamate [RHEA:24813]
  L-isoleucine + 2-oxoglutarate = (S)-3-methyl-2-oxopentanoate + L-glutamate [RHEA:24801]
